# Nitrogen metabolism - Alicyclobacillus fastidiosus
KEGG pathway afas00910
Organism: Alicyclobacillus fastidiosus (Prokaryotes > Bacteria > Bacilli > Alicyclobacillus)
Genes are placed on KEGG's reference pathway by orthology. The organism may not use every step.
Class: Metabolism > Energy metabolism

Reactions
* Ammonia => L-Glutamine. ATP + L-Glutamate + Ammonia <=> ADP + Orthophosphate + L-Glutamine (R00253, EC 6.3.1.2). Catalysed by glutamine synthetase: glnA (NZD89_00915), glnA (NZD89_04035), glnA (NZD89_17100).
* L-Glutamate <=> Ammonia. L-Glutamate + NAD+ + H2O <=> 2-Oxoglutarate + Ammonia + NADH + H+ (R00243, EC 1.4.1.2). Catalysed by glutamate dehydrogenase: NZD89_14405, NZD89_19010, NZD89_23555.
* L-Glutamate <=> Ammonia. L-Glutamate + NADP+ + H2O <=> 2-Oxoglutarate + Ammonia + NADPH + H+ (R00248, EC 1.4.1.13). Catalysed by glutamate synthase (NADPH) large chain: NZD89_19340.
* L-Glutamine => L-Glutamate. 2 L-Glutamate + NADP+ <=> L-Glutamine + 2-Oxoglutarate + NADPH + H+ (R00114, EC 1.4.1.13). Catalysed by glutamate synthase (NADPH) large chain: NZD89_19340.
* CO2 => HCO3-. HCO3- + H+ <=> CO2 + H2O (R10092, EC 4.2.1.1). Catalysed by carbonic anhydrase: NZD89_07510.
* 2-Nitropropane => Nitrite. Ethylnitronate + Oxygen + Reduced FMN <=> Acetaldehyde + Nitrite + FMN + H2O (R00025, EC 1.13.12.16). Catalysed by nitronate monooxygenase: NZD89_06190.
* Nitrile => Ammonia. Nitrile + 2 H2O <=> Carboxylate + Ammonia (R00540, EC 3.5.5.1). Catalysed by nitrilase: NZD89_05750.
